vitamin E biosynthesis (tocopherols)

Organism: Calotropis gigantea
Source: CgiganteaCyc enzyme list, placed on PMN pathways by enzyme name (computationally predicted pathway/genome database)

Reactions in order:
1. 3-(4-hydroxyphenyl)pyruvate + dioxygen => CO2 + homogentisate (EC 1.13.11.27; 4-HYDROXYPHENYLPYRUVATE-DIOXYGENASE-RXN)
   enzyme: 4-hydroxyphenylpyruvate dioxygenase, encoded by CAL_G016262, CAL_G016814, CAL_G018568, CAL_G015076
2. H+ + homogentisate + phytyl diphosphate => 2-methyl-6-phytyl-1,4-benzoquinol + CO2 + diphosphate (EC 2.5.1.115; RXN-2541)
   enzyme: homogentisate phytyltransferase, encoded by CAL_G014024, CAL_G000820
3. S-adenosyl-L-methionine + 2-methyl-6-phytyl-1,4-benzoquinol => H+ + 2,3-dimethyl-6-phytyl-1,4-benzoquinol + S-adenosyl-L-homocysteine (EC 2.1.1.295; RXN-2542)
   enzyme: 2-methyl-6-phytyl-1,4-benzoquinone methyltransferase, encoded by CAL_G011631, CAL_G011632, CAL_G013376
4. 2,3-dimethyl-6-phytyl-1,4-benzoquinol => γ-tocopherol (EC 5.5.1.24; RXN-2543)
   enzyme: gamma-tocopherol cyclase, encoded by CAL_G006531
5. S-adenosyl-L-methionine + γ-tocopherol => H+ + S-adenosyl-L-homocysteine + α-tocopherol (EC 2.1.1.95; TOCOPHEROL-O-METHYLTRANSFERASE-RXN)
   enzyme: gamma-tocopherol methyltransferase, encoded by CAL_G011991, CAL_G009935, CAL_G007091, CAL_G011988
6. 2-methyl-6-phytyl-1,4-benzoquinol => δ-tocopherol (EC 5.5.1.24; RXN-2561)
   enzyme: delta-tocopherol cyclase, encoded by CAL_G006531
   follows step 2
7. S-adenosyl-L-methionine + δ-tocopherol => H+ + β-tocopherol + S-adenosyl-L-homocysteine (EC 2.1.1.95; RXN-2562)
   enzyme: delta-tocopherol methyltransferase, encoded by CAL_G011991, CAL_G009935, CAL_G007091, CAL_G011988

Genes (14): CAL_G016262, CAL_G016814, CAL_G018568, CAL_G015076, CAL_G014024, CAL_G000820, CAL_G011631, CAL_G011632, CAL_G013376, CAL_G006531, CAL_G011991, CAL_G009935, CAL_G007091, CAL_G011988

Identifier: PWY-1422
Synonyms: tocopherol biosynthesis
Pathway class: Vitamin Biosynthesis; Quinol and Quinone Biosynthesis
Evidence in the reference record: computational

Summary (from the reference record of this pathway):
Vitamin E refers to a collection of tocopherols including alpha-, beta-, gamma-, and delta-tocopherols which differ only in the number and position of methyl groups on the chromanol ring. Tocopherols are essential dietary components for humans and animals and act primarily as antioxidants. As for plants, they are proposed to be involved in the protection of chloroplast lipids and chlorophylls against oxidative damages. Alpha-tocopherol has been shown with the highest vitamin E activity. Tocopherols are synthesized only by photosynthetic organisms. Genes of all the pathway enzymes have been cloned from Arabidopsis.
